Polypeptide chain elongation in Aquibium oceanicum

Class: Protein biosynthesis. Proteins placed by automatic annotation (unreviewed entries).

Other members. Genes: efp (BSQ44_25010, A0A1L3SY18)
